Pathway: Phenylalanine metabolism - Babylonia areolata (ivory shell)
KEGG pathway barl00360
Organism: Babylonia areolata (ivory shell) (Eukaryotes > Animals > other Protostomes > Mollusks)
Genes are placed on KEGG's reference pathway by orthology. The organism may not use every step.
Only part of this genome's gene assignments is listed here.
Class: Metabolism > Amino acid metabolism

## Reactions
Phenylpyruvate <=> L-Phenylalanine. L-Phenylalanine + 2-Oxoglutarate <=> Phenylpyruvate + L-Glutamate (R00694, EC 2.6.1.1, 2.6.1.5). Catalysed by tyrosine aminotransferase: 143285468; aspartate aminotransferase, cytoplasmic: 143293711; aspartate aminotransferase, mitochondrial: 143286049; bifunctional aspartate aminotransferase and glutamate/aspartate-prephenate aminotransferase: 143276457.
L-Phenylalanine => L-Tyrosine. Tetrahydrobiopterin + L-Phenylalanine + Oxygen <=> Dihydrobiopterin + L-Tyrosine + H2O (R01795, EC 1.14.16.1). Catalysed by phenylalanine-4-hydroxylase: 143282747.
